Photosynthesis > photophosphorylation > photosystem I > PS-I complex > component PsaD
Coffea canephora, MapMan bin assignment (PLAZA 5.0)

Identifier: 1.1.4.2.4
Parent bin: Photosynthesis > photophosphorylation > photosystem I > PS-I complex

Genes assigned to this bin (1):
- Cc03_g03590
